Tyrosine metabolism - Grimontia kaedaensis
KEGG pathway gkd00350
Organism: Grimontia kaedaensis (Prokaryotes > Bacteria > other Gammaproteobacteria > Grimontia)
The steps and any description are KEGG's general ones. This genome's genes are matched to them by orthology.
Class: Metabolism > Amino acid metabolism

Tyrosine degradation, tyrosine => homogentisate (module M00044, complete in this genome)
1) L-Tyrosine <=> 3-(4-Hydroxyphenyl)pyruvate. L-Tyrosine + 2-Oxoglutarate <=> 3-(4-Hydroxyphenyl)pyruvate + L-Glutamate (R00734, EC 2.6.1.1, 2.6.1.57, 2.6.1.9). Catalysed by aspartate aminotransferase: K6Q96_21190; histidinol-phosphate aminotransferase: hisC (K6Q96_05205); aromatic-amino-acid transaminase: K6Q96_07185.
2) 3-(4-Hydroxyphenyl)pyruvate => Homogentisate. 3-(4-Hydroxyphenyl)pyruvate + Oxygen <=> Homogentisate + CO2 (R02521, EC 1.13.11.27). Catalysed by 4-hydroxyphenylpyruvate dioxygenase: hppD (K6Q96_17285).
3) Homogentisate => 4-Maleylacetoacetate. Homogentisate + Oxygen <=> 4-Maleylacetoacetate (R02519, EC 1.13.11.5). Catalysed by homogentisate 1,2-dioxygenase: K6Q96_15705.
4) 4-Maleylacetoacetate <=> 4-Fumarylacetoacetate (R03181, EC 5.2.1.2). Catalysed by maleylacetoacetate isomerase: maiA (K6Q96_15715).
5) 4-Fumarylacetoacetate => Acetoacetate + Fumarate. Acetoacetate + Fumarate <=> 4-Fumarylacetoacetate + H2O (R01364, EC 3.7.1.2). Catalysed by fumarylacetoacetate (FAA) hydrolase: K6Q96_15710.

Further reactions
2-Hydroxy-5-carboxymethylmuconate semialdehyde <=> 5-Carboxymethyl-2-hydroxymuconate. 2-Hydroxy-5-carboxymethylmuconate semialdehyde + NAD+ + H2O <=> 5-Carboxymethyl-2-hydroxymuconate + NADH + H+ (R04418, EC 1.1.1.312). Catalysed by 2-hydroxy-4-carboxymuconate semialdehyde hemiacetal dehydrogenase: K6Q96_09540.
5-Carboxymethyl-2-hydroxymuconate <=> 5-Carboxy-2-oxohept-3-enedioate (R04379, EC 5.3.3.10). Catalysed by 5-carboxymethyl-2-hydroxymuconate isomerase: K6Q96_00815.
Tyramine => 4-Hydroxyphenylacetaldehyde. Tyramine + H2O + Oxygen <=> 4-Hydroxyphenylacetaldehyde + Ammonia + Hydrogen peroxide (R02382, EC 1.4.3.21). Catalysed by primary-amine oxidase: K6Q96_19260.
2-Hydroxy-5-carboxymethylmuconate semialdehyde <=> 5-Carboxymethyl-2-hydroxymuconate. 2-Hydroxy-5-carboxymethylmuconate semialdehyde + NADP+ + H2O <=> 5-Carboxymethyl-2-hydroxymuconate + NADPH + H+ (R04419, EC 1.1.1.312). Catalysed by 2-hydroxy-4-carboxymuconate semialdehyde hemiacetal dehydrogenase: K6Q96_09540.
Succinate semialdehyde => Succinate. Succinate semialdehyde + NAD+ + H2O <=> Succinate + NADH + H+ (R00713, EC 1.2.1.16). Catalysed by succinate-semialdehyde dehydrogenase / glutarate-semialdehyde dehydrogenase: K6Q96_07910, K6Q96_24375.
Succinate semialdehyde => Succinate. Succinate semialdehyde + NADP+ + H2O <=> Succinate + NADPH + H+ (R00714, EC 1.2.1.16, 1.2.1.79). Catalysed by succinate-semialdehyde dehydrogenase / glutarate-semialdehyde dehydrogenase: K6Q96_07910, K6Q96_24375.
Dopamine => 3,4-Dihydroxyphenylacetaldehyde. Dopamine + H2O + Oxygen <=> 3,4-Dihydroxyphenylacetaldehyde + Ammonia + Hydrogen peroxide (R04300, EC 1.4.3.21). Catalysed by primary-amine oxidase: K6Q96_19260.
3,4-Dihydroxyphenylethyleneglycol <=> 3,4-Dihydroxymandelaldehyde. 3,4-Dihydroxyphenylethyleneglycol + NAD+ <=> 3,4-Dihydroxymandelaldehyde + NADH + H+ (R04880, EC 1.1.1.1). Catalysed by S-(hydroxymethyl)glutathione dehydrogenase / alcohol dehydrogenase: K6Q96_13425; acetaldehyde dehydrogenase / alcohol dehydrogenase: adhE (K6Q96_05340); alcohol dehydrogenase: yiaY (K6Q96_19765).

Modules complete in this genome
Tyrosine degradation, tyrosine => homogentisate (M00044)
